Pathway: Cadherin signaling - Lucilia cuprina (Australian sheep blowfly)
KEGG pathway lcq04519
Organism: Lucilia cuprina (Australian sheep blowfly) (Eukaryotes > Animals > Insects > Diptera)
The steps and any description are KEGG's general ones. This genome's genes are matched to them by orthology.
Only part of this genome's gene assignments is listed here.

Interactions and regulation (reference wiring, genes placed by orthology):
* Key: -> activation, -| inhibition, => induced expression, =| repressed expression, --- binding, -+- dissociation, ..> indirect effect, -/- lost interaction, ... state change.
* the complex of Abi + HSPC300 + Sra-1 -> Arpc5 group (Arpc5, Arpc4, Arpc3A, Arpc1, Arp3, Arp2, 111681075 [ARPC2])
* Arpc5 group -> 111675454 [ACTB_G1] group (111675454 [ACTB_G1], 111675670 [ACTB_G1], 111678903 [ACTB_G1], 111686194 [ACTB_G1], 111690227 [ACTB_G1])
* wg group (wg, Wnt6, wntD, Wnt10, Wnt4) -> the complex of arr + fz2/fz4
* 111683235 [CDH23] -+- p120ctn; arm
* p120ctn -> 111680595 [VAV]
* p120ctn -| Rho1
* 111680595 [VAV] -> Cdc42/111680105 [CDC42]; Mtl group (Mtl, RhoL, Rac2, Rac1, 124419828 [RAC1])
* Rho1 -> 111674789 [ROCK1]
* 111674789 [ROCK1] -> IKKbeta (indirect effect)
* IKKbeta -> cact (phosphorylation)
* cact -+- Rel
* arm -> arm (indirect effect)
* arm -+- alpha-Cat
* arm -> the complex of pan + nej
* alpha-Cat -| IKKbeta
* 111682297 [GSK3B] -| arm (phosphorylation)
* Axn -> the complex of 111682297 [GSK3B] + Apc2 + CkIalpha
* 111683235 [CDH23] --- arm; p120ctn
* 111683235 [CDH23] -> Egfr; Cad96Ca; 111677709 [IGF1R]
* p120ctn -> RhoGAPp190
* RhoGAPp190 -| Rho1
* arm --- alpha-Cat
* alpha-Cat --- jub; 111675454 [ACTB_G1] group; cno group (cno, Vinc, Actn, 111678055 [TJP1])
* alpha-Cat -> the complex of kibra + Mer
* jub -> the complex of scalloped + yki (indirect effect)
* jub -| the complex of wts + mats
* the complex of wts + mats -| the complex of scalloped + yki (phosphorylation)
* cno group --- 111675454 [ACTB_G1] group
* kibra -> the complex of wts + mats
* Mer -> the complex of sav + hpo
* the complex of sav + hpo -> wts (phosphorylation)
* Tao -> lic (phosphorylation)
* lic -> p38a/p38b (phosphorylation)
* p38a/p38b -> Tao
* Egfr -> Ras64B/Ras85D (indirect effect)
* Dsor1 -> rl (phosphorylation)
* the complex of Abi + HSPC300 + Sra-1 -> Arpc5 group
* Sur-8 -> Ras64B/Ras85D
* Cad99C --- 111683235 [CDH23]
* 111683235 [CDH23] --- Sans/111677456 [USH1C]
* Sans/111677456 [USH1C] --- Myo95E group (Myo95E, Myo31DF, Myo61F, ck, 111682096 [MYO7A])
* 111683235 [CDH23] --- Cad99C
* Cad99C --- the complex of Tmhs/111690245 [LHFPL] + 111681084 [TMIE] + 111688673 [TMC] + Cib2
* wg group -> the complex of arr + fz2/fz4
* the complex of arr + fz2/fz4 -> arm (indirect effect)
* arm -> the complex of pan + nej
* ds/111683177 [DCHS1_2] --- ft
* ft --- the complex of Patj + 111686879 [MPP5]; Gug
* stan --- the complex of stan + Vang
* kug --- Gug; Abi/Sra-1/HSPC300; ena
* DAAM -+- Rho1
* Rho1 -> bsk/111677462 [JNK]/111677464 [JNK] (indirect effect)
* Mtl group -> bsk/111677462 [JNK]/111677464 [JNK] (indirect effect)

Genes:
* Wnt6 (111677056): wingless-type MMTV integration site family, member 6 [K00445]
* wntD (111690603): wingless-type MMTV integration site family, member 8 [K00714]
* Wnt4 (111690737): wingless-type MMTV integration site family, member 9 [K01064]
* Wnt10 (111688838): wingless-type MMTV integration site family, member 10 [K01357]
* Apc2 (111678274): adenomatosis polyposis coli protein [K02085]
* arm (111681485): catenin beta 1 [K02105]
* Axn (111676782): axin 1 [K02157]
* fz4 (111683791): frizzled 4 [K02354]
* fz2 (111682700): frizzled 5/8 [K02375]
* Rel (111688371): nuclear factor NF-kappa-B p105 subunit [K02580]
* arr (111677398): low-density lipoprotein receptor-related protein 6 [K03068]
* 111682297: cyclin-dependent kinase 11A [K03083; EC 2.7.11.26]
* wg (111690738): protein wingless [K03209]
* Egfr (111687210): epidermal growth factor receptor isoform X1 [K04361; EC 2.7.10.1]
* Cad96Ca (111681381): tyrosine kinase receptor Cad96Ca [K04362; EC 2.7.10.1]
* Dsor1 (111685490): dual specificity mitogen-activated protein kinase kinase dSOR1 isoform X1 [K04368; EC 2.7.12.2]
* rl (111675135): mitogen-activated protein kinase ERK-A [K04371; EC 2.7.11.24]
* Mtl (111681976): ras-related C3 botulinum toxin substrate 1 isoform X1 [K04392]
* RhoL (111683580): ras-like GTP-binding protein RhoL isoform X1 [K04392]
* Rac2 (111684828): ras-related protein Rac2 [K04392]
* Rac1 (111685708): ras-related protein Rac1 [K04392]
* 124419828: ras-like GTP-binding protein RhoL [K04392]
* 111680105: cell division control protein 42 homolog [K04393]
* Cdc42 (111680243): cdc42 homolog [K04393]
* hpo (111681997): serine/threonine-protein kinase hippo [K04412]
* Tao (111676954): serine/threonine-protein kinase Tao isoform X1 [K04429; EC 2.7.11.1]
* lic (111681275): dual specificity mitogen-activated protein kinase kinase 3 [K04432; EC 2.7.12.2]
* 111677462: stress-activated protein kinase JNK-like [K04440; EC 2.7.11.24]
* 111677464: stress-activated protein kinase JNK-like [K04440; EC 2.7.11.24]
* bsk (111687549): stress-activated protein kinase JNK isoform X1 [K04440; EC 2.7.11.24]
* p38a (111678248): mitogen-activated protein kinase p38a [K04441; EC 2.7.11.24]
* p38b (111686445): mitogen-activated protein kinase p38b [K04441; EC 2.7.11.24]
* pan (111687000): transcription factor 7-like 2 [K04491]
* nej (111680919): histone acetyltransferase p300 isoform X1 [K04498; EC 2.3.1.48]
* Psn (111686101): presenilin 1 [K04505; EC 3.4.23.-]
* Vang (111680556): vang-like [K04510]
* DAAM (111691054): disheveled-associated activator of morphogenesis 1 [K04512]
* Rho1 (111681716): ras-like GTP-binding protein Rho1 isoform X1 [K04513]
* 111674789: rho-associated protein kinase 1 isoform X4 [K04514; EC 2.7.11.39]
* stan (111676033): cadherin EGF LAG seven-pass G-type receptor 1 [K04600]
* 111682783: frizzled [K04690]
* cact (111690732): NF-kappa-B inhibitor cactus [K04734]
* 111677709: insulin-like receptor [K05087; EC 2.7.10.1]
* dnt (111674994): tyrosine-protein kinase Dnt [K05128; EC 2.7.10.1]
* drl (111680235): tyrosine-protein kinase Drl [K05128; EC 2.7.10.1]
* Gug (111686393): arginine-glutamic acid dipeptide repeats protein [K05628]
* alpha-Cat (111687166): catenin alpha [K05691]
* 111675454: actin, indirect flight muscle [K05692]
* 111675670: actin-87E [K05692]
* 111678903: actin-5C [K05692]
* 111686194: actin-5, muscle-specific [K05692]
* 111690227: actin-57B [K05692]
* Actn (111676579): alpha-actinin, sarcomeric isoform X1 [K05699]
* Vinc (111681449): vinculin isoform X1 [K05700]
* 111678055: tight junction protein 1 [K05701]
* cno (111681072): afadin [K05702]
* Fak (111677048): focal adhesion kinase 1 [K05725; EC 2.7.10.2]
* 111680595: guanine nucleotide exchange factor VAV [K05730]
* RhoGAPp190 (111681444): rho GTPase-activating protein 190 isoform X1 [K05732]
* ena (111680804): enabled [K05746]
* Sra-1 (111687224): cytoplasmic FMR1 interacting protein [K05749]
* Abi (111678254): abl interactor 2 [K05751]
* HSPC300 (111682142): chromosome 3 open reading frame 10 [K05752]
* Arpc5 (111679209): actin-related protein 2\/3 complex subunit 5-C [K05754]
* Arpc4 (111682315): actin-related protein 2\/3 complex subunit 4 [K05755]
* Arpc3A (111678389): actin-related protein 2\/3 complex subunit 3 [K05756]
* Arpc1 (111680011): actin-related protein 2\/3 complex subunit 1A-B [K05757]
* 111681075: actin-related protein 2\/3 complex subunit 2 [K05758]
* 111686879: protein PALS1-like isoform X1 [K06091]
* Patj (111691255): patj homolog [K06095]
* pen-2 (111684360): presenilin enhancer 2 [K06170]
* Nct (111685931): nicastrin [K06171]
* aph-1 (111680575): gamma-secretase subunit APH-1 [K06172]
* 111678696: serine/threonine-protein phosphatase alpha-2 isoform [K06269; EC 3.1.3.16]
* Pp1-87B (111687372): serine/threonine-protein phosphatase alpha-2 isoform [K06269; EC 3.1.3.16]
* Pp1alpha-96A (111690285): serine/threonine-protein phosphatase alpha-1 isoform [K06269; EC 3.1.3.16]
* 14-3-3epsilon (111688203): 14-3-3 protein epsilon [K06630]
* mats (111690392): MOB kinase activator-like 1 [K06685]
* 111687946: disintegrin and metalloproteinase domain-containing protein 10 homolog [K06704; EC 3.4.24.81]
* 111690479: uncharacterized protein LOC111690479 [K06704; EC 3.4.24.81]
* 111683235: cadherin 23 [K06813]
* IKKbeta (111689869): inhibitor of nuclear factor kappa-B kinase subunit beta isoform X1 [K07209; EC 2.7.11.10]
* Ras85D (111690223): ras-like protein 1 [K07827]
* Ras64B (111686641): ras-like protein 2 [K07830]
* wts (111690629): serine/threonine-protein kinase Warts [K08791; EC 2.7.11.1]
* CkIalpha (111690797): casein kinase I [K08957; EC 2.7.11.1]
* scalloped (111682267): protein scalloped isoform X1 [K09448]
* Myo95E (111678249): unconventional myosin-Ib isoform X1 [K10356]
* Myo31DF (111678997): unconventional myosin ID [K10356]
* Myo61F (111686525): unconventional myosin IC isoform X1 [K10356]
* 111682096: unconventional myosin-VIIa isoform X2 [K10359]
* ck (111683925): myosin-VIIa [K10359]
* 14-3-3zeta (111678180): 14-3-3 protein zeta isoform X1 [K16197]
* Cad99C (111690997): protocadherin-15 [K16500]
* kug (111677194): fat-like cadherin-related tumor suppressor homolog isoform X1 [K16506]
* 111683177: protein dachsous-like [K16507]
* ds (111683178): protein dachsous [K16507]
* ft (111679776): cadherin-related tumor suppressor isoform X1 [K16669]
* jub (111675311): LIM domain-containing protein jub [K16682]
* Mer (111687619): moesin/ezrin/radixin homolog 2 [K16684]
* kibra (111681594): protein kibra [K16685]
* sav (111681613): scaffold protein salvador [K16686]
* yki (111678046): transcriptional coactivator yorkie isoform X1 [K16687]
* Arp2 (111679104): actin-related protein 2 isoform X1 [K17260]
* Arp3 (111680991): actin-related protein 3 [K18584]
* Sur-8 (111683472): leucine-rich repeat protein SHOC2 [K19613]
* 111677456: harmonin [K21877]
* Sans (111675875): Usher syndrome type-1G protein [K21878]
* 111688673: transmembrane channel-like protein [K21988]
* p120ctn (111681908): catenin delta-2 [K23491]
* Cib2 (111690208): calcium and integrin-binding protein 2 [K23837]
* Tmhs (111689876): LHFPL tetraspan subfamily member 3 protein [K23893]
* 111690245: LHFPL tetraspan subfamily member 2a protein [K23893]
* 111681084: transmembrane inner ear expressed protein [K23907]
